Vesicle trafficking > endocytic trafficking > ESCRT-mediated sorting > ESCRT-regulatory factor (ISTL)
Carica papaya, MapMan bin assignment (PLAZA 5.0)

Identifier: 22.4.1.5
Parent bin: Vesicle trafficking > endocytic trafficking > ESCRT-mediated sorting

Genes assigned to this bin (9):
Cpa.g.sc1.189, Cpa.g.sc1.33, Cpa.g.sc179.2, Cpa.g.sc2175.1, Cpa.g.sc41.15, Cpa.g.sc6.332, Cpa.g.sc66.122, Cpa.g.sc700.5, Cpa.g.sc810.3
